Pathway: Base excision repair - Coprobacter secundus subsp. similis
KEGG pathway copr03410
Organism: Coprobacter secundus subsp. similis (Prokaryotes > Bacteria > Bacteroidota > Coprobacter)
Derived from the reference map by orthology, which does not show that the pathway is active here.
Class: Genetic Information Processing > Replication and repair

Genes:
* nth (Cop2CBH44_03570): endonuclease III [K10773; EC 3.2.2.-, 4.2.99.18]
* ung2_1 (Cop2CBH44_13800): uracil-DNA glycosylase 2 [K03648; EC 3.2.2.27]
* ung2_2 (Cop2CBH44_16420): uracil-DNA glycosylase 2 [K03648; EC 3.2.2.27]
* Cop2CBH44_29260: A/G-specific adenine glycosylase [K03575; EC 3.2.2.31]
* Cop2CBH44_03470: exodeoxyribonuclease [K01142; EC 3.1.11.2]
* nfo (Cop2CBH44_09060): putative endonuclease 4 [K01151; EC 3.1.21.2]
* Cop2CBH44_22280: DNA polymerase I [K02335; EC 2.7.7.7]
* Cop2CBH44_06120: single-stranded-DNA-specific exonuclease RecJ [K07462; EC 3.1.-.-]
* ligA (Cop2CBH44_06840): DNA ligase [K01972; EC 6.5.1.2]
